Clusters of the STRING functional association network
Organism: Xanthomonas vasicola

Mixed, incl. Peptidase family M13, and Dipeptidase: pepQ, KGR62662.1, KGR62670.1, KGR62400.1, KGR62401.1, KGR62402.1, KGR61471.1, KGR61472.1, KGR60941.1, KGR60942.1, KGR60943.1
Peptidase family M13, and Dipeptidase: pepQ, KGR62670.1, KGR60941.1, KGR60942.1, KGR60943.1
Mixed, incl. Negative regulation of secretion: KGR61920.1, KGR61949.1, KGR57093.1, KGR57095.1, KGR57096.1
Ribosomal large subunit assembly, and Ribosome: rplU, rpmA, rplS, rpmI, rplT
Mixed, incl. Ketone body metabolic process, and Acyl carrier activity: mdcB, mdcG, mdcE, KGR60558.1, mdcC, mdcA
Oxidative phosphorylation, and Cytochrome c: KGR62417.1, cydB, KGR62258.1, KGR62190.1, KGR62080.1, KGR61998.1, KGR61868.1, cydB-2, KGR61362.1, acpP, nuoA, nuoB, nuoC, nuoD, nuoE, nuoF, nuoG, nuoH, nuoI, KGR61031.1, nuoK, nuoL, KGR61026.1, nuoN, KGR60520.1, cyoA, cyoB, cyoC, cyoD, petA, KGR60053.1, KGR60054.1, cydX, cydD, cydC, KGR59762.1, KGR59763.1, cyoE, KGR59630.1, KGR59631.1, KGR59632.1, KGR59633.1, KGR59634.1, KGR59635.1, ctaD, coxB, KGR59249.1, KGR58596.1
Oxidative phosphorylation, and Organic anion transport: KGR62417.1, cydB, KGR62258.1, KGR62080.1, KGR61998.1, cydB-2, KGR61362.1, acpP, nuoA, nuoB, nuoC, nuoD, nuoE, nuoF, nuoG, nuoH, nuoI, KGR61031.1, nuoK, nuoL, KGR61026.1, nuoN, KGR60520.1, cyoA, cyoB, cyoC, cyoD, petA, KGR60053.1, KGR60054.1, cydX, cydD, cydC, KGR59634.1, ctaD, coxB, KGR59249.1, KGR58596.1
Oxidoreduction-driven active transmembrane transporter activity, and Quinone: KGR62258.1, KGR62080.1, KGR61998.1, acpP, nuoA, nuoB, nuoC, nuoD, nuoE, nuoF, nuoG, nuoH, nuoI, KGR61031.1, nuoK, nuoL, KGR61026.1, nuoN, KGR60520.1, cyoA, cyoB, cyoC, cyoD, petA, KGR60053.1, KGR60054.1, KGR59634.1, ctaD, coxB, KGR58596.1
Quinone, and Proton-conducting membrane transporter: nuoA, nuoB, nuoC, nuoD, nuoE, nuoF, nuoG, nuoH, nuoI, KGR61031.1, nuoK, nuoL, KGR61026.1, nuoN
Quinone, and Proton-conducting membrane transporter: nuoA, nuoB, nuoD, nuoH, nuoK, nuoL, KGR61026.1
NADH dehydrogenase complex, and Quinone: nuoE, nuoF, nuoG, nuoI, KGR61031.1
Oxidoreductase activity, acting on a heme group of donors, and Ubiquinol-cytochrome-c reductase activity: KGR61998.1, cyoA, cyoB, cyoC, cyoD, petA, KGR60053.1, KGR60054.1, KGR59634.1, ctaD, coxB, KGR58596.1
Oxidoreductase activity, acting on a heme group of donors: cyoA, cyoB, cyoC, cyoD, KGR59634.1, ctaD, coxB
Ubiquinol-cytochrome-c reductase activity, and Cytochrome c: KGR61998.1, petA, KGR60053.1, KGR60054.1, KGR58596.1
Aerobic electron transport chain: KGR62417.1, cydB, cydB-2, KGR61362.1, cydX
Mixed, incl. Respiratory chain complex IV assembly, and Cytochrome C oxidase, cbb3-type, subunit III: KGR62190.1, KGR61868.1, KGR59762.1, KGR59763.1, cyoE, KGR59630.1, KGR59631.1, KGR59632.1, KGR59633.1, KGR59635.1
Respiratory chain complex IV assembly, and Farnesyltranstransferase activity: cyoE, KGR59630.1, KGR59631.1, KGR59632.1, KGR59635.1
Ribosome: rpmE2, rpmG, rpmB, rpmF, rpsT, rpsU
Mixed, incl. Proton-conducting membrane transporter, and Cation:cation antiporter activity: KGR60521.1, KGR60522.1, KGR60523.1, KGR60524.1, KGR60525.1, KGR60526.1, KGR60104.1, KGR60105.1, KGR59683.1, KGR59684.1, KGR59685.1, KGR58827.1, KGR55966.1
Mixed, incl. Multicellular organismal process, and NADH-Ubiquinone oxidoreductase (complex I), chain 5 N-terminus: KGR60104.1, KGR60105.1, KGR59683.1, KGR59684.1, KGR59685.1
Cation:cation antiporter activity, and Proton-conducting membrane transporter: KGR60521.1, KGR60522.1, KGR60523.1, KGR60524.1, KGR60525.1, KGR60526.1
Copper/zinc superoxide dismutase (SODC), and DJ-1/PfpI family: KGR62134.1, KGR61812.1, KGR61813.1, KGR61450.1, KGR60197.1
Mixed, incl. Alpha/beta hydrolase fold, and Thermolysin metallopeptidase, catalytic domain: KGR62472.1, KGR62473.1, KGR62474.1, KGR62475.1, KGR62476.1, KGR62477.1, KGR61965.1
Mixed, incl. NADPH-dependent FMN reductase, and Virulence factor BrkB: KGR62399.1, KGR60828.1, KGR60829.1, KGR56922.1, KGR56924.1, rbn, wrbA, KGR56926.1
Mixed, incl. Carbon-oxygen lyase activity, acting on polysaccharides, and Type II protein secretion system complex: KGR60877.1, KGR60895.1, KGR60878.1, KGR60896.1, KGR60897.1
Mixed, incl. Acetyltransferase (GNAT) domain, and Transcription regulation: KGR60658.1, KGR60659.1, KGR60660.1, KGR60663.1, KGR60664.1
Mixed, incl. Ubiquinone metabolic process, and Fic/DOC family: KGR62669.1, KGR62659.1, ubiE, KGR62122.1, KGR62090.1, ubiA, KGR61913.1, KGR61775.1, KGR61776.1, ubiB, KGR61778.1, KGR61782.1, KGR61783.1, KGR61785.1, KGR61786.1, KGR61787.1, KGR61788.1, KGR61789.1, coq7, KGR60109.1, KGR60110.1, ubiG, ubiB-2, KGR58432.1, KGR56581.1, ubiH
Ubiquinone metabolic process, and Ribosomal RNA adenine dimethylase: KGR62669.1, KGR62659.1, ubiE, ubiA, KGR61775.1, KGR61776.1, ubiB, KGR61778.1, coq7, ubiG, ubiB-2, KGR56581.1, ubiH
Ubiquinone biosynthesis, and FAD binding domain: ubiE, coq7, ubiG, KGR56581.1, ubiH
Mixed, incl. Fic/DOC family, and CoA-ligase activity: KGR61782.1, KGR61783.1, KGR61785.1, KGR61786.1, KGR61787.1, KGR61788.1, KGR61789.1
Mixed, incl. Polysaccharide biosynthetic process, and O-Antigen nucleotide sugar biosynthesis: KGR62300.1, gmd, KGR62302.1, KGR62303.1, KGR62304.1, KGR62305.1, KGR62306.1, galE, KGR62422.1, KGR62158.1, KGR62159.1, KGR62160.1, KGR62161.1, KGR62162.1, KGR62163.1, KGR62164.1, KGR62165.1, rfbB, rfbA, rfbC, rfbD, cpsB, KGR62173.1, KGR62195.1, KGR61752.1, KGR61644.1, KGR61526.1, KGR61076.1, KGR60871.1, KGR60696.1, KGR60317.1, KGR60326.1, KGR60295.1, KGR59894.1, lapB, KGR59896.1, KGR59897.1, galU, KGR59718.1, KGR59710.1, KGR59529.1, KGR59530.1, KGR59531.1, KGR59411.1, KGR59215.1, KGR58673.1, KGR58609.1, KGR58599.1, KGR58600.1, KGR58601.1, KGR58529.1, KGR58530.1, KGR58531.1, KGR58469.1, KGR58468.1, KGR57960.1
Mixed, incl. Polysaccharide biosynthetic process, and O-Antigen nucleotide sugar biosynthesis: KGR62300.1, gmd, KGR62302.1, KGR62303.1, KGR62304.1, KGR62305.1, KGR62306.1, galE, KGR62422.1, KGR62158.1, KGR62159.1, KGR62160.1, KGR62161.1, KGR62162.1, KGR62163.1, KGR62164.1, KGR62165.1, rfbB, rfbA, rfbC, rfbD, cpsB, KGR62173.1, KGR62195.1, KGR61752.1, KGR61644.1, KGR61526.1, KGR61076.1, KGR60871.1, KGR60696.1, KGR60317.1, KGR60326.1, KGR60295.1, KGR59894.1, lapB, KGR59896.1, KGR59897.1, galU, KGR59718.1, KGR59710.1, KGR59529.1, KGR59530.1, KGR59531.1, KGR59411.1, KGR59215.1, KGR58673.1, KGR58529.1, KGR58530.1, KGR58531.1
Polysaccharide biosynthetic process, and O-Antigen nucleotide sugar biosynthesis: KGR62300.1, gmd, KGR62302.1, KGR62303.1, KGR62304.1, KGR62305.1, KGR62306.1, galE, KGR62422.1, rfbB, rfbA, rfbC, rfbD, cpsB, KGR62173.1, KGR62195.1, KGR61752.1, KGR61644.1, KGR61526.1, KGR61076.1, KGR60871.1, KGR60696.1, KGR60317.1, KGR60326.1, KGR60295.1, KGR59894.1, lapB, KGR59896.1, KGR59897.1, galU, KGR59718.1, KGR59710.1, KGR59529.1, KGR59530.1, KGR59531.1, KGR59411.1, KGR59215.1, KGR58673.1, KGR58529.1, KGR58530.1, KGR58531.1
O-Antigen nucleotide sugar biosynthesis, and Cellular carbohydrate biosynthetic process: KGR62300.1, gmd, KGR62302.1, KGR62303.1, KGR62304.1, KGR62305.1, KGR62306.1, galE, KGR62422.1, rfbB, rfbA, rfbC, rfbD, cpsB, KGR62173.1, KGR62195.1, KGR61752.1, KGR61644.1, KGR61526.1, KGR61076.1, KGR60871.1, KGR60696.1, KGR60317.1, KGR60326.1, KGR60295.1, galU, KGR59529.1, KGR59411.1, KGR58673.1, KGR58529.1, KGR58530.1, KGR58531.1
Mixed, incl. O-Antigen nucleotide sugar biosynthesis, and Extracellular polysaccharide metabolic process: galE, KGR62422.1, rfbB, rfbA, rfbC, rfbD, cpsB, KGR62173.1, KGR62195.1, KGR61752.1, KGR61644.1, KGR61526.1, KGR61076.1, KGR60871.1, KGR60696.1, KGR60317.1, KGR60326.1, KGR60295.1, galU, KGR59529.1, KGR59411.1, KGR58673.1, KGR58529.1, KGR58530.1, KGR58531.1
Nucleotide-sugar metabolic process, and Glycosyl transferase family 2: rfbB, rfbA, rfbC, rfbD, cpsB, KGR62173.1, KGR62195.1, KGR61752.1, KGR61526.1, KGR60696.1, KGR60326.1, KGR60295.1, galU, KGR59529.1, KGR59411.1, KGR58673.1, KGR58529.1, KGR58530.1, KGR58531.1
Mixed, incl. dTDP-rhamnose metabolic process, and Glycosyl transferase family 2: rfbB, rfbA, rfbC, rfbD, KGR62195.1, KGR61752.1, KGR60696.1, KGR60326.1, KGR60295.1, KGR58529.1, KGR58530.1, KGR58531.1
Mixed, incl. Extracellular polysaccharide metabolic process, and CoA-binding domain: KGR62195.1, KGR61752.1, KGR60326.1, KGR60295.1, KGR58529.1, KGR58530.1, KGR58531.1
dTDP-rhamnose metabolic process: rfbB, rfbA, rfbC, rfbD, KGR60696.1
GDP-mannose biosynthetic process, and UDP-glucose metabolic process: cpsB, KGR62173.1, KGR61526.1, galU, KGR59411.1
